N(7)-methylguanine-tRNA biosynthesis in Mycolicibacterium moriokaense

Class: tRNA modification. Proteins placed by automatic annotation (unreviewed entries).

Member: tRNA (guanine(46)-N(7))-methyltransferase (EC 2.1.1.33). Genes: trmB (C8E89_11988, A0A318HBA0)
  guanosine(46) in tRNA + S-adenosyl-L-methionine = N(7)-methylguanosine(46) in tRNA + S-adenosyl-L-homocysteine [RHEA:42708]
